Pyridoxal 5'-phosphate salvage pathway

Organism: Chondrus crispus
Source: Plant Reactome R-CCR-1119534; GO: pyridoxal 5'-phosphate salvage (GO:0009443)

Inferred computationally, by protein orthology, from the curated rice pathway; names of forms and residue numbers follow that pathway's proteins.

Part of: Cofactor biosyntheses

Steps (the source gives no order):

Step 1. ATP+pyridoxamine->ADP+pyridoxamine 5'-phosphate
Inputs: ATP + PXA
Outputs: PXAP + ADP
Takes place in: cytosol
Catalyst: CHC_T00004634001, pyridoxal kinase activity (EC 2.7.1.35)
Where:
  PXA = pyridoxamine
  PXAP = pyridoxamine 5'-phosphate

Step 2. Pyridoxal kinase
Inputs: ATP + PXL
Outputs: ADP + PXLP
Takes place in: cytosol
Catalyst: CHC_T00004634001, pyridoxal kinase activity (EC 2.7.1.35)
Where:
  PXL = pyridoxal
  PXLP = pyridoxal 5'-phosphate(2-)

Genes (1): CHC_T00004634001